Starch and sucrose metabolism - Idiomarina sp. X4
KEGG pathway idi00500
Organism: Idiomarina sp. X4 (Prokaryotes > Bacteria > other Gammaproteobacteria > Idiomarina)
Genes are placed on KEGG's reference pathway by orthology. The organism may not use every step.
Class: Metabolism > Carbohydrate metabolism

Reactions:
  D-Glucose 1-phosphate => UDP-glucose. UTP + D-Glucose 1-phosphate <=> Diphosphate + UDP-glucose (R00289, EC 2.7.7.9). Catalysed by UTP--glucose-1-phosphate uridylyltransferase: galU (CWC33_01745).
  D-Glucose 1-phosphate <=> D-Glucose 6-phosphate (R08639, EC 5.4.2.2). Catalysed by phosphoglucomutase: CWC33_11010.
  D-Glucose 6-phosphate <=> D-Fructose 6-phosphate (R00771, EC 5.3.1.9). Catalysed by glucose-6-phosphate isomerase: CWC33_02855.
  alpha,alpha-Trehalose => alpha,alpha'-Trehalose 6-phosphate. alpha,alpha-Trehalose + Protein N(pi)-phospho-L-histidine <=> alpha,alpha'-Trehalose 6-phosphate + Protein histidine (R02780, EC 2.7.1.201). Catalysed by sugar PTS system EIIA component: CWC33_11100.
  Maltose => Maltose 6'-phosphate. Protein N(pi)-phospho-L-histidine + Maltose <=> Protein histidine + Maltose 6'-phosphate (R04111, EC 2.7.1.208). Catalysed by sugar PTS system EIIA component: CWC33_11100.
